A KEGG organism pathway
Organism: Limosilactobacillus panis (Prokaryotes > Bacteria > Bacilli > Limosilactobacillus)
Derived from the reference map by orthology, which does not show that the pathway is active here.

## Reactions
2-Fluorobenzoate => 2-Fluorocyclohexadiene-cis,cis-1,2-diol-1-carboxylate. 2-Fluorobenzoate + NADH + H+ + Oxygen <=> 2-Fluorocyclohexadiene-cis,cis-1,2-diol-1-carboxylate + NAD+ (R08100, EC 1.14.12.10). Catalysed by benzoate/toluate 1,2-dioxygenase reductase component: KZE55_09900.
2-Fluorobenzoate => 6-Fluorocyclohexadiene-cis,cis-1,2-diol-1-carboxylate. 2-Fluorobenzoate + NADH + H+ + Oxygen <=> 6-Fluorocyclohexadiene-cis,cis-1,2-diol-1-carboxylate + NAD+ (R08101, EC 1.14.12.10). Catalysed by benzoate/toluate 1,2-dioxygenase reductase component: KZE55_09900.
3-Fluorobenzoate => 3-Fluorocyclohexadiene-cis,cis-1,2-diol-1-carboxylate. 3-Fluorobenzoate + NADH + Oxygen + H+ <=> 3-Fluorocyclohexadiene-cis,cis-1,2-diol-1-carboxylate + NAD+ (R08108, EC 1.14.12.10). Catalysed by benzoate/toluate 1,2-dioxygenase reductase component: KZE55_09900.
3-Fluorobenzoate => 5-Fluorocyclohexadiene-cis,cis-1,2-diol-1-carboxylate. 3-Fluorobenzoate + NADH + H+ + Oxygen <=> 5-Fluorocyclohexadiene-cis,cis-1,2-diol-1-carboxylate + NAD+ (R08109, EC 1.14.12.10). Catalysed by benzoate/toluate 1,2-dioxygenase reductase component: KZE55_09900.
4-Fluorobenzoate => 4-Fluorocyclohexadiene-cis,cis-1,2-diol-1-carboxylate. 4-Fluorobenzoate + NADH + H+ + Oxygen <=> 4-Fluorocyclohexadiene-cis,cis-1,2-diol-1-carboxylate + NAD+ (R08110, EC 1.14.12.10). Catalysed by benzoate/toluate 1,2-dioxygenase reductase component: KZE55_09900.

Name of this pathway: Fluorobenzoate degradation - Limosilactobacillus panis
KEGG pathway lpas00364
Class: Metabolism > Xenobiotics biodegradation and metabolism
